KDO(2)-lipid A biosynthesis in Photorhabdus hindustanensis

Class: Glycolipid biosynthesis. Proteins placed by automatic annotation (unreviewed entries).

Sub-pathway: KDO(2)-lipid A from CMP-3-deoxy-D-manno-octulosonate and lipid IV(A)
Step 3 of 4: Kdo2-lipid IVA acyltransferase (EC 2.3.1.241). Genes: lpxL (C6H66_13570, A0A2S8Q074)
  an alpha-Kdo-(2->4)-alpha-Kdo-(2->6)-lipid IVA + a fatty acyl-[ACP] = an alpha-Kdo-(2->4)-alpha-Kdo-(2->6)-(acyl)-lipid IVA + holo-[ACP] [RHEA:69396]
Step 4 of 4: acyl-Kdo2-lipid IVA acyltransferase (EC 2.3.1.243). Genes: msbB (C6H66_09045, A0A2S8Q2U0)
  an alpha-Kdo-(2->4)-alpha-Kdo-(2->6)-(acyl)-lipid IVA + a fatty acyl-[ACP] = an alpha-Kdo-(2->4)-alpha-Kdo-(2->6)-lipid A + holo-[ACP] [RHEA:69400]

Not placed at a step:
Other members. Genes: acpP (C6H66_05680, A0A0A0CHE4)
